Organism: Streptomyces liliifuscus. Proteins placed by automatic annotation (unreviewed entries).

Sub-pathway: D-fructose 6-phosphate from N-acetylneuraminate
Step 5 of 5: glucosamine-6-phosphate deaminase (EC 3.5.99.6). Genes: nagB (JEQ17_16330, A0A7T7I526)
  alpha-D-glucosamine 6-phosphate + H2O = beta-D-fructose 6-phosphate + NH4(+) [RHEA:12172]

Pathway: N-acetylneuraminate degradation (amino-sugar metabolism) in Streptomyces liliifuscus.
